A KEGG organism pathway
Organism: Gryllotalpicola protaetiae (Prokaryotes > Bacteria > Actinomycetota > Gryllotalpicola)
The steps and any description are KEGG's general ones. This genome's genes are matched to them by orthology.
Only part of this genome's gene assignments is listed here.

## Genes
ligA (D7I44_00225): DNA ligase (NAD+) [K01972; EC 6.5.1.2]
polA (D7I44_16095): DNA polymerase I [K02335; EC 2.7.7.7]
D7I44_02610: ATP-dependent helicase [K03657; EC 5.6.2.4]
D7I44_02625: ATP-dependent helicase [K03657; EC 5.6.2.4]
uvrA (D7I44_15990): excinuclease ABC subunit A [K03701]
uvrB (D7I44_16040): excinuclease ABC subunit B [K03702]
uvrC (D7I44_15985): excinuclease ABC subunit C [K03703]
mfd (D7I44_03250): transcription-repair coupling factor (superfamily II helicase) [K03723; EC 5.6.2.4]

This pathway is Nucleotide excision repair - Gryllotalpicola protaetiae.
KEGG pathway gry03420
Class: Genetic Information Processing > Replication and repair

Nucleotide excision repair (NER) is a mechanism to recognize and repair bulky DNA damage caused by compounds, environmental carcinogens, and exposure to UV-light. In humans hereditary defects in the NER pathway are linked to at least three diseases: xeroderma pigmentosum (XP), Cockayne syndrome (CS), and trichothiodystrophy (TTD). The repair of damaged DNA involves at least 30 polypeptides within two different sub-pathways of NER known as transcription-coupled repair (TCR-NER) and global genome repair (GGR-NER). TCR refers to the expedited repair of lesions located in the actively transcribed strand of genes by RNA polymerase II (RNAP II). In GGR-NER the first step of damage recognition involves XPC-hHR23B complex together with XPE complex (in prokaryotes, uvrAB complex). The following steps of GGR-NER and TCR-NER are similar.
